EMBL GEMs Ferrimonas balearica DSM 9799: Lipids
Organism: Ferrimonas balearica DSM 9799
4 reactions and 1 gene.
The model file names no subsystems; reactions are grouped by the subsystem or pathway that their identifiers have in BiGG, VMH, KEGG or MetaCyc, so a group may be only a fragment of its pathway.

1. Acetyl CoA C acyltransferase  decanoyl CoA, EC 2.3.1.16
   Acetyl-CoA + Decanoyl CoA ⇌ 3-Oxododecanoyl-CoA + CoA  (cytosol)

2. Acetyl CoA C acyltransferase  dodecanoyl CoA
   Acetyl-CoA + Dodecanoyl CoA n C120CoA ⇌ 3-Oxotetradecanoyl-CoA + CoA  (cytosol)

3. Acyl CoA dehydrogenase  decanoyl CoA, EC 1.1.1, 1.3.99.3
   NAD+ + Decanoyl CoA ⇌ Trans-Dec-2-enoyl-CoA + H+ + NADH  (cytosol)
   Genes: FBAL_RS05270 [WP_013344535_1]

4. Acyl CoA dehydrogenase  dodecanoyl CoA
   NAD+ + Dodecanoyl CoA n C120CoA ⇌ H+ + NADH + Trans Dodec 2 enoyl CoA  (cytosol)
   Genes: FBAL_RS05270 [WP_013344535_1]